Pathway: Teichoic acid biosynthesis - Candidatus Thiothrix sulfatifontis
KEGG pathway tsj00552
Organism: Candidatus Thiothrix sulfatifontis (Prokaryotes > Bacteria > other Gammaproteobacteria > Thiothrix)
Projected from a reference pathway through KEGG orthologs, so not all of it need apply to this organism.
Only part of this genome's gene assignments is listed here.
Class: Metabolism > Glycan biosynthesis and metabolism

## Reactions
- UDP-N-acetyl-D-glucosamine + di-trans,poly-cis-Undecaprenyl phosphate => N-Acetyl-alpha-D-glucosaminyl-diphospho-ditrans,octacis-undecaprenol. UDP-N-acetyl-D-glucosamine + di-trans,poly-cis-Undecaprenyl phosphate <=> N-Acetyl-alpha-D-glucosaminyl-diphospho-ditrans,octacis-undecaprenol + UMP (R12859, EC 2.7.8.33). Catalysed by UDP-GlcNAc:undecaprenyl-phosphate/decaprenyl-phosphate GlcNAc-1-phosphate transferase: L3K52_03725.
